NAD(+) biosynthesis in Aspergillus fumigatus A1163

Class: Cofactor biosynthesis. Proteins placed by automatic annotation (unreviewed entries).

Sub-pathway: NAD(+) from nicotinamide D-ribonucleotide
Step 1 of 1: nicotinamide-nucleotide adenylyltransferase (EC 2.7.7.1). Genes: AFUB_064400 (B0Y5S3)
  beta-nicotinamide D-ribonucleotide + ATP + H(+) = diphosphate + NAD(+) [RHEA:21360]

Sub-pathway: nicotinate D-ribonucleotide from nicotinate
Step 1 of 1: nicotinate phosphoribosyltransferase (EC 6.3.4.21). Genes: AFUB_088450 (B0YC04)
  5-phospho-alpha-D-ribose 1-diphosphate + nicotinate + ATP + H2O = nicotinate beta-D-ribonucleotide + ADP + phosphate + diphosphate [RHEA:36163]

Sub-pathway: nicotinate D-ribonucleotide from quinolinate
Step 1 of 1: nicotinate-nucleotide diphosphorylase (carboxylating) (EC 2.4.2.19). Genes: AFUB_043290 (B0XZ63)
  nicotinate beta-D-ribonucleotide + CO2 + diphosphate = quinolinate + 5-phospho-alpha-D-ribose 1-diphosphate + 2 H(+) [RHEA:12733]

Sub-pathway: deamido-NAD(+) from nicotinate D-ribonucleotide
Step 1 of 1: nicotinate-nucleotide adenylyltransferase (EC 2.7.7.18); nicotinamide-nucleotide adenylyltransferase (EC 2.7.7.1). Genes: AFUB_074830 (B0Y7S5)
  nicotinate beta-D-ribonucleotide + ATP + H(+) = deamido-NAD(+) + diphosphate [RHEA:22860]
  beta-nicotinamide D-ribonucleotide + ATP + H(+) = diphosphate + NAD(+) [RHEA:21360]
